One subsystem of EMBL GEMs Psychroflexus gondwanensis ACAM 44, a genome-scale metabolic model of Psychroflexus gondwanensis ACAM 44: 106 reactions and 39 genes.
The model file names no subsystems; reactions are grouped by the subsystem or pathway that their identifiers have in BiGG, VMH, KEGG or MetaCyc, so a group may be only a fragment of its pathway.

1. 3-oxoacyl-[acyl-carrier-protein] reductase (n-C4:0), EC 1.1.1.100
   Acetoacetyl-ACP + H+ + NADPH ⇌ (3R)-3-Hydroxyacyl-[acyl-carrier protein] + NADP+  (cytosol)
   Genes: WP_003437197.1 or WP_003438726.1 or WP_003438821.1 or WP_003440395.1 or WP_003440612.1 or WP_003442010.1

2. 3-hydroxyacyl-[acyl-carrier-protein] dehydratase (n-C4:0), EC 4.2.1.58
   (3R)-3-Hydroxyacyl-[acyl-carrier protein] → But-2-enoyl-[acyl-carrier protein] + H2O  (cytosol)
   Genes: WP_003437150.1

3. Enoyl-[acyl-carrier-protein] reductase (NADH) (n-C4:0), EC 2.3.1.-
   But-2-enoyl-[acyl-carrier protein] + H+ + NADH → Butyryl-ACP (n-C4:0ACP) + NAD+  (cytosol)
   Genes: WP_003437360.1

4. 3-oxoacyl-[acyl-carrier-protein] synthase (n-C6:0), EC 2.3.1.86
   Butyryl-ACP (n-C4:0ACP) + H+ + Malonyl-[acyl-carrier protein] → 3-Oxohexanoyl-[acyl-carrier protein] + Acyl carrier protein + CO2  (cytosol)
   Genes: WP_003437148.1 or WP_003438966.1 or WP_003441004.1 or WP_003443661.1

5. 3-oxoacyl-[acyl-carrier-protein] reductase (n-C6:0), EC 2.3.1.86
   3-Oxohexanoyl-[acyl-carrier protein] + H+ + NADPH ⇌ (R)-3-Hydroxyhexanoyl-[acyl-carrier protein] + NADP+  (cytosol)
   Genes: WP_003437197.1 or WP_003438726.1 or WP_003438821.1 or WP_003440395.1 or WP_003440612.1 or WP_003442010.1

6. 3-hydroxyacyl-[acyl-carrier-protein] dehydratase (n-C6:0), EC 4.2.1.59
   (R)-3-Hydroxyhexanoyl-[acyl-carrier protein] → H2O + Trans-Hex-2-enoyl-[acyl-carrier protein]  (cytosol)
   Genes: WP_003437150.1

7. Enoyl-[acyl-carrier-protein] reductase (NADH) (n-C6:0), EC 2.3.1.-
   H+ + NADH + Trans-Hex-2-enoyl-[acyl-carrier protein] → Hexanoyl-ACP (n-C6:0ACP) + NAD+  (cytosol)
   Genes: WP_003437360.1

8. 3-oxoacyl-[acyl-carrier-protein] synthase (n-C8:0), EC 2.3.1.86
   H+ + Hexanoyl-ACP (n-C6:0ACP) + Malonyl-[acyl-carrier protein] → 3-Oxooctanoyl-[acyl-carrier protein] + Acyl carrier protein + CO2  (cytosol)
   Genes: WP_003437148.1 or WP_003438966.1 or WP_003441004.1 or WP_003443661.1

9. 3-oxoacyl-[acyl-carrier-protein] reductase (n-C8:0), EC 2.3.1.86
   3-Oxooctanoyl-[acyl-carrier protein] + H+ + NADPH ⇌ (R)-3-Hydroxyoctanoyl-[acyl-carrier protein] + NADP+  (cytosol)
   Genes: WP_003437197.1 or WP_003438726.1 or WP_003438821.1 or WP_003440395.1 or WP_003440612.1 or WP_003442010.1

10. 3-hydroxyacyl-[acyl-carrier-protein] dehydratase (n-C8:0), EC 4.2.1.59
   (R)-3-Hydroxyoctanoyl-[acyl-carrier protein] → H2O + Trans-Oct-2-enoyl-[acyl-carrier protein]  (cytosol)
   Genes: WP_003437150.1

11. Enoyl-[acyl-carrier-protein] reductase (NADH) (n-C8:0), EC 2.3.1.-
   H+ + NADH + Trans-Oct-2-enoyl-[acyl-carrier protein] → NAD+ + Octanoyl-ACP (n-C8:0ACP)  (cytosol)
   Genes: WP_003437360.1

12. 3-oxoacyl-[acyl-carrier-protein] synthase (n-C10:0), EC 2.3.1.86
   H+ + Malonyl-[acyl-carrier protein] + Octanoyl-ACP (n-C8:0ACP) → 3-Oxodecanoyl-[acyl-carrier protein] + Acyl carrier protein + CO2  (cytosol)
   Genes: WP_003437148.1 or WP_003438966.1 or WP_003441004.1 or WP_003443661.1

13. 3-oxoacyl-[acyl-carrier-protein] reductase (n-C10:0), EC 2.3.1.86
   3-Oxodecanoyl-[acyl-carrier protein] + H+ + NADPH ⇌ (R)-3-Hydroxydecanoyl-[acyl-carrier protein] + NADP+  (cytosol)
   Genes: WP_003437197.1 or WP_003438726.1 or WP_003438821.1 or WP_003440395.1 or WP_003440612.1 or WP_003442010.1

14. 3-hydroxyacyl-[acyl-carrier-protein] dehydratase (n-C10:0), EC 4.2.1.59
   (R)-3-Hydroxydecanoyl-[acyl-carrier protein] → H2O + Trans-Dec-2-enoyl-[acyl-carrier protein]  (cytosol)
   Genes: WP_003437150.1

15. Enoyl-[acyl-carrier-protein] reductase (NADH) (n-C10:0), EC 2.3.1.-
   H+ + NADH + Trans-Dec-2-enoyl-[acyl-carrier protein] → Decanoyl-ACP (n-C10:0ACP) + NAD+  (cytosol)
   Genes: WP_003437360.1

16. 3-oxoacyl-[acyl-carrier-protein] synthase (n-C12:0), EC 2.3.1.86
   Decanoyl-ACP (n-C10:0ACP) + H+ + Malonyl-[acyl-carrier protein] → 3-Oxododecanoyl-[acyl-carrier protein] + Acyl carrier protein + CO2  (cytosol)
   Genes: WP_003437148.1 or WP_003438966.1 or WP_003441004.1 or WP_003443661.1

17. 3-oxoacyl-[acyl-carrier-protein] reductase (n-C12:0), EC 2.3.1.86
   3-Oxododecanoyl-[acyl-carrier protein] + H+ + NADPH ⇌ (R)-3-Hydroxydodecanoyl-[acyl-carrier protein] + NADP+  (cytosol)
   Genes: WP_003437197.1 or WP_003438726.1 or WP_003438821.1 or WP_003440395.1 or WP_003440612.1 or WP_003442010.1

18. 3-hydroxyacyl-[acyl-carrier-protein] dehydratase (n-C12:0), EC 4.2.1.59
   (R)-3-Hydroxydodecanoyl-[acyl-carrier protein] → H2O + Trans-Dodec-2-enoyl-[acyl-carrier protein]  (cytosol)
   Genes: WP_003437150.1

19. Enoyl-[acyl-carrier-protein] reductase (NADH) (n-C12:0), EC 2.3.1.-
   H+ + NADH + Trans-Dodec-2-enoyl-[acyl-carrier protein] → Dodecanoyl-ACP (n-C12:0ACP) + NAD+  (cytosol)
   Genes: WP_003437360.1

20. 3-oxoacyl-[acyl-carrier-protein] synthase (n-C14:0), EC 2.3.1.86
   Dodecanoyl-ACP (n-C12:0ACP) + H+ + Malonyl-[acyl-carrier protein] → 3-Oxotetradecanoyl-[acyl-carrier protein] + Acyl carrier protein + CO2  (cytosol)
   Genes: WP_003437148.1 or WP_003438966.1 or WP_003441004.1 or WP_003443661.1

21. 3-oxoacyl-[acyl-carrier-protein] reductase (n-C14:0), EC 2.3.1.86
   3-Oxotetradecanoyl-[acyl-carrier protein] + H+ + NADPH ⇌ (R)-3-Hydroxytetradecanoyl-[acyl-carrier protein] + NADP+  (cytosol)
   Genes: WP_003437197.1 or WP_003438726.1 or WP_003438821.1 or WP_003440395.1 or WP_003440612.1 or WP_003442010.1

22. 3-hydroxyacyl-[acyl-carrier-protein] dehydratase (n-C14:0), EC 4.2.1.59
   (R)-3-Hydroxytetradecanoyl-[acyl-carrier protein] → H2O + Trans-Tetradec-2-enoyl-[acyl-carrier protein]  (cytosol)
   Genes: WP_003437150.1

23. Enoyl-[acyl-carrier-protein] reductase (NADH) (n-C14:0), EC 2.3.1.-
   H+ + NADH + Trans-Tetradec-2-enoyl-[acyl-carrier protein] → Myristoyl-ACP (n-C14:0ACP) + NAD+  (cytosol)
   Genes: WP_003437360.1

24. 3-oxoacyl-[acyl-carrier-protein] synthase (n-C16:0), EC 2.3.1.86
   H+ + Malonyl-[acyl-carrier protein] + Myristoyl-ACP (n-C14:0ACP) → 3-Oxohexadecanoyl-[acyl-carrier protein] + Acyl carrier protein + CO2  (cytosol)
   Genes: WP_003437148.1 or WP_003438966.1 or WP_003441004.1 or WP_003443661.1

25. 3-oxoacyl-[acyl-carrier-protein] reductase (n-C16:0), EC 2.3.1.86
   3-Oxohexadecanoyl-[acyl-carrier protein] + H+ + NADPH ⇌ R-3-hydroxypalmitoyl-[acyl-carrier protein] + NADP+  (cytosol)
   Genes: WP_003437197.1 or WP_003438726.1 or WP_003438821.1 or WP_003440395.1 or WP_003440612.1 or WP_003442010.1

26. 3-hydroxyacyl-[acyl-carrier-protein] dehydratase (n-C16:0), EC 4.2.1.59
   R-3-hydroxypalmitoyl-[acyl-carrier protein] → H2O + Trans-Hexadec-2-enoyl-[acyl-carrier protein]  (cytosol)
   Genes: WP_003437150.1

27. Enoyl-[acyl-carrier-protein] reductase (NADH) (n-C16:0), EC 1.3.1.9
   H+ + NADH + Trans-Hexadec-2-enoyl-[acyl-carrier protein] → NAD+ + Palmitoyl-ACP (n-C16:0ACP)  (cytosol)
   Genes: WP_003437360.1

28. 3-oxoacyl-[acyl-carrier-protein] synthase (n-C18:0), EC 2.3.1.41
   H+ + Malonyl-[acyl-carrier protein] + Palmitoyl-ACP (n-C16:0ACP) → 3-Oxooctadecanoyl-[acyl-carrier protein] + Acyl carrier protein + CO2  (cytosol)
   Genes: WP_003437148.1 or WP_003438966.1 or WP_003441004.1 or WP_003443661.1

29. 3-oxoacyl-[acyl-carrier-protein] reductase (n-C18:0), EC 1.1.1.100
   3-Oxooctadecanoyl-[acyl-carrier protein] + H+ + NADPH ⇌ (R)-3-Hydroxyoctadecanoyl-[acyl-carrier protein] + NADP+  (cytosol)
   Genes: WP_003437197.1 or WP_003438726.1 or WP_003438821.1 or WP_003440395.1 or WP_003440612.1 or WP_003442010.1

30. 3-hydroxyacyl-[acyl-carrier-protein] dehydratase (n-C18:0), EC 4.2.1.61
   (R)-3-Hydroxyoctadecanoyl-[acyl-carrier protein] → H2O + Trans-octadec-2-enoyl-[acyl-carrier protein]  (cytosol)
   Genes: WP_003437150.1

31. Enoyl-[acyl-carrier-protein] reductase (NADH) (n-C18:0), EC 1.3.1.9
   H+ + NADH + Trans-octadec-2-enoyl-[acyl-carrier protein] → NAD+ + Octadecanoyl-ACP (n-C18:0ACP)  (cytosol)
   Genes: WP_003437360.1

32. Enoyl-[acyl-carrier-protein] reductase (NADPH) (n-C18:0), EC 1.3.1.10
   H+ + NADPH + Trans-octadec-2-enoyl-[acyl-carrier protein] → NADP+ + Octadecanoyl-ACP (n-C18:0ACP)  (cytosol)
   Genes: WP_003437360.1

33. Acyl-[acyl-carrier-protein] synthetase (n-C14:0), EC 6.2.1.20
   Acyl carrier protein + ATP + Tetradecanoate (n-C14:0) → AMP + Myristoyl-ACP (n-C14:0ACP) + Diphosphate  (cytosol)

34. Fatty-acyl-ACP hydrolase, EC 3.1.2.14
   H2O + Myristoyl-ACP (n-C14:0ACP) → Acyl carrier protein + H+ + Tetradecanoate (n-C14:0)  (cytosol)
   Genes: WP_003435400.1

35. Acyl-[acyl-carrier-protein] synthetase  (n-C16:1)
   Acyl carrier protein + ATP + Hexadecenoate (n-C16:1) → AMP + Cis-hexadec-9-enoyl-[acyl-carrier protein] (n-C16:1) + Diphosphate  (cytosol)

36. 3-oxoacyl-[acyl-carrier-protein] synthase (n-C18:1), EC 2.3.1.179
   H+ + Cis-hexadec-9-enoyl-[acyl-carrier protein] (n-C16:1) + Malonyl-[acyl-carrier protein] → 3-oxo-cis-vacc-11-enoyl-[acyl-carrier protein] + Acyl carrier protein + CO2  (cytosol)
   Genes: WP_003437148.1 or WP_003438966.1 or WP_003441004.1 or WP_003443661.1

37. 3-oxoacyl-[acyl-carrier-protein] reductase (n-C18:1), EC 1.1.1.100
   3-oxo-cis-vacc-11-enoyl-[acyl-carrier protein] + H+ + NADPH → (R)-3-hydroxy-cis-vacc-11-enoyl-[acyl-carrier protein] + NADP+  (cytosol)
   Genes: WP_003437197.1 or WP_003438726.1 or WP_003438821.1 or WP_003440395.1 or WP_003440612.1 or WP_003442010.1

38. 3-hydroxyacyl-[acyl-carrier-protein] dehydratase (n-C18:1), EC 4.2.1.61
   (R)-3-hydroxy-cis-vacc-11-enoyl-[acyl-carrier protein] → H2O + Trans-3-cis-11-vacceoyl-[acyl-carrier protein]  (cytosol)
   Genes: WP_003437150.1

39. Enoyl-[acyl-carrier-protein] reductase (NADH) (n-C18:1), EC 1.3.1.9
   H+ + NADH + Trans-3-cis-11-vacceoyl-[acyl-carrier protein] → NAD+ + Cis-octadec-11-enoyl-[acyl-carrier protein] (n-C18:1)  (cytosol)
   Genes: WP_003437360.1

40. Enoyl-[acyl-carrier-protein] reductase (NADPH) (n-C18:1), EC 1.3.1.10
   H+ + NADPH + Trans-3-cis-11-vacceoyl-[acyl-carrier protein] → NADP+ + Cis-octadec-11-enoyl-[acyl-carrier protein] (n-C18:1)  (cytosol)
   Genes: WP_003437360.1

41. Acyl-[acyl-carrier-protein] synthetase  (n-C18:0), EC 6.2.1.20
   Acyl carrier protein + ATP + Octadecanoate (n-C18:0) → AMP + Octadecanoyl-ACP (n-C18:0ACP) + Diphosphate  (cytosol)

42. Acyl-[acyl-carrier-protein] synthetase  (n-C10:0), EC 6.2.1.20
   Acyl carrier protein + ATP + Decanoate (n-C10:0) → AMP + Decanoyl-ACP (n-C10:0ACP) + Diphosphate  (cytosol)

43. Fatty-acyl-ACP hydrolase, EC 3.1.2.21
   Decanoyl-ACP (n-C10:0ACP) + H2O → Acyl carrier protein + Decanoate (n-C10:0) + H+  (cytosol)
   Genes: WP_003435400.1

44. Fatty-acyl-ACP hydrolase, EC 3.1.2.14
   H2O + Cis-hexadec-9-enoyl-[acyl-carrier protein] (n-C16:1) → Acyl carrier protein + H+ + Hexadecenoate (n-C16:1)  (cytosol)
   Genes: WP_003435400.1

45. Fatty-acyl-ACP hydrolase, EC 3.1.2.14
   H2O + Palmitoyl-ACP (n-C16:0ACP) → Acyl carrier protein + H+ + Hexadecanoate (n-C16:0)  (cytosol)
   Genes: WP_003435400.1

46. Enoyl-[acyl-carrier-protein] reductase (NADPH) (n-C16:0), EC 1.3.1.10
   H+ + NADPH + Trans-Hexadec-2-enoyl-[acyl-carrier protein] → NADP+ + Palmitoyl-ACP (n-C16:0ACP)  (cytosol)
   Genes: WP_003437360.1

47. Enoyl-[acyl-carrier-protein] reductase (NADPH) (n-C14:0), EC 2.3.1.86
   H+ + NADPH + Trans-Tetradec-2-enoyl-[acyl-carrier protein] → Myristoyl-ACP (n-C14:0ACP) + NADP+  (cytosol)
   Genes: WP_003437360.1

48. Fatty-acyl-ACP hydrolase, EC 3.1.2.21
   Dodecanoyl-ACP (n-C12:0ACP) + H2O → Acyl carrier protein + Dodecanoate (n-C12:0) + H+  (cytosol)
   Genes: WP_003435400.1

49. Enoyl-[acyl-carrier-protein] reductase (NADPH) (n-C12:0), EC 2.3.1.86
   H+ + NADPH + Trans-Dodec-2-enoyl-[acyl-carrier protein] → Dodecanoyl-ACP (n-C12:0ACP) + NADP+  (cytosol)
   Genes: WP_003437360.1

50. Enoyl-[acyl-carrier-protein] reductase (NADPH) (n-C10:0), EC 2.3.1.86
   H+ + NADPH + Trans-Dec-2-enoyl-[acyl-carrier protein] → Decanoyl-ACP (n-C10:0ACP) + NADP+  (cytosol)
   Genes: WP_003437360.1

51. Trans-2-decenoyl-ACP isomerase
   Trans-Dec-2-enoyl-[acyl-carrier protein] ⇌ Cis-dec-3-enoyl-[acyl-carrier protein] (n-C10:1)  (cytosol)

52. 3-oxoacyl-[acyl-carrier-protein] synthase (n-C12:1), EC 2.3.1.41
   Cis-dec-3-enoyl-[acyl-carrier protein] (n-C10:1) + H+ + Malonyl-[acyl-carrier protein] → 3-oxo-cis-dodec-5-enoyl-[acyl-carrier protein] + Acyl carrier protein + CO2  (cytosol)
   Genes: WP_003437148.1 or WP_003438966.1 or WP_003441004.1 or WP_003443661.1

53. 3-oxoacyl-[acyl-carrier-protein] reductase (n-C12:1), EC 1.1.1.100
   3-oxo-cis-dodec-5-enoyl-[acyl-carrier protein] + H+ + NADPH → (R)-3-hydroxy-cis-dodec-5-enoyl-[acyl-carrier protein] + NADP+  (cytosol)
   Genes: WP_003437197.1 or WP_003438726.1 or WP_003438821.1 or WP_003440395.1 or WP_003440612.1 or WP_003442010.1

54. 3-hydroxyacyl-[acyl-carrier-protein] dehydratase (n-C12:1), EC 4.2.1.61
   (R)-3-hydroxy-cis-dodec-5-enoyl-[acyl-carrier protein] → H2O + Trans-3-cis-5-dodecenoyl-[acyl-carrier protein]  (cytosol)
   Genes: WP_003437150.1

55. Enoyl-[acyl-carrier-protein] reductase (NADH) (n-C12:1), EC 1.3.1.9
   H+ + NADH + Trans-3-cis-5-dodecenoyl-[acyl-carrier protein] → Cis-dodec-5-enoyl-[acyl-carrier protein] (n-C12:1) + NAD+  (cytosol)
   Genes: WP_003437360.1

56. 3-oxoacyl-[acyl-carrier-protein] synthase (n-C14:1), EC 2.3.1.41
   Cis-dodec-5-enoyl-[acyl-carrier protein] (n-C12:1) + H+ + Malonyl-[acyl-carrier protein] → 3-oxo-cis-myristol-7-eoyl-[acyl-carrier protein] + Acyl carrier protein + CO2  (cytosol)
   Genes: WP_003437148.1 or WP_003438966.1 or WP_003441004.1 or WP_003443661.1

57. 3-oxoacyl-[acyl-carrier-protein] reductase (n-C14:1), EC 1.1.1.100
   3-oxo-cis-myristol-7-eoyl-[acyl-carrier protein] + H+ + NADPH → (R)-3-hydroxy-cis-myristol-7-eoyl-[acyl-carrier protein] + NADP+  (cytosol)
   Genes: WP_003437197.1 or WP_003438726.1 or WP_003438821.1 or WP_003440395.1 or WP_003440612.1 or WP_003442010.1

58. 3-hydroxyacyl-[acyl-carrier-protein] dehydratase (n-C14:1), EC 4.2.1.61
   (R)-3-hydroxy-cis-myristol-7-eoyl-[acyl-carrier protein] → H2O + Trans-3-cis-7-myristoleoyl-[acyl-carrier protein]  (cytosol)
   Genes: WP_003437150.1

59. Enoyl-[acyl-carrier-protein] reductase (NADH) (n-C14:1), EC 1.3.1.9
   H+ + NADH + Trans-3-cis-7-myristoleoyl-[acyl-carrier protein] → NAD+ + Cis-tetradec-7-enoyl-[acyl-carrier protein] (n-C14:1)  (cytosol)
   Genes: WP_003437360.1

60. 3-oxoacyl-[acyl-carrier-protein] synthase (n-C16:1), EC 2.3.1.41
   H+ + Malonyl-[acyl-carrier protein] + Cis-tetradec-7-enoyl-[acyl-carrier protein] (n-C14:1) → 3-oxo-cis-palm-9-eoyl-[acyl-carrier protein] + Acyl carrier protein + CO2  (cytosol)
   Genes: WP_003437148.1 or WP_003438966.1 or WP_003441004.1 or WP_003443661.1

61. 3-oxoacyl-[acyl-carrier-protein] reductase (n-C16:1), EC 1.1.1.100
   3-oxo-cis-palm-9-eoyl-[acyl-carrier protein] + H+ + NADPH → (R)-3-hydroxy-cis-palm-9-eoyl-[acyl-carrier protein] + NADP+  (cytosol)
   Genes: WP_003437197.1 or WP_003438726.1 or WP_003438821.1 or WP_003440395.1 or WP_003440612.1 or WP_003442010.1

62. 3-hydroxyacyl-[acyl-carrier-protein] dehydratase (n-C16:1), EC 4.2.1.61
   (R)-3-hydroxy-cis-palm-9-eoyl-[acyl-carrier protein] → H2O + Trans-3-cis-9-palmitoleoyl-[acyl-carrier protein]  (cytosol)
   Genes: WP_003437150.1

63. Enoyl-[acyl-carrier-protein] reductase (NADH) (n-C16:1), EC 1.3.1.9
   H+ + NADH + Trans-3-cis-9-palmitoleoyl-[acyl-carrier protein] → Cis-hexadec-9-enoyl-[acyl-carrier protein] (n-C16:1) + NAD+  (cytosol)
   Genes: WP_003437360.1

64. Enoyl-[acyl-carrier-protein] reductase (NADPH) (n-C16:1), EC 1.3.1.10
   H+ + NADPH + Trans-3-cis-9-palmitoleoyl-[acyl-carrier protein] → Cis-hexadec-9-enoyl-[acyl-carrier protein] (n-C16:1) + NADP+  (cytosol)
   Genes: WP_003437360.1

65. Fatty-acyl-ACP hydrolase, EC 3.1.2.14
   H2O + Cis-tetradec-7-enoyl-[acyl-carrier protein] (n-C14:1) → Acyl carrier protein + H+ + Tetradecenoate (n-C14:1)  (cytosol)
   Genes: WP_003435400.1

66. Enoyl-[acyl-carrier-protein] reductase (NADPH) (n-C14:1), EC 1.3.1.10
   H+ + NADPH + Trans-3-cis-7-myristoleoyl-[acyl-carrier protein] → NADP+ + Cis-tetradec-7-enoyl-[acyl-carrier protein] (n-C14:1)  (cytosol)
   Genes: WP_003437360.1

67. Enoyl-[acyl-carrier-protein] reductase (NADPH) (n-C12:1), EC 1.3.1.10
   H+ + NADPH + Trans-3-cis-5-dodecenoyl-[acyl-carrier protein] → Cis-dodec-5-enoyl-[acyl-carrier protein] (n-C12:1) + NADP+  (cytosol)
   Genes: WP_003437360.1

68. Fatty-acyl-ACP hydrolase, EC 3.1.2.21
   H2O + Octanoyl-ACP (n-C8:0ACP) → Acyl carrier protein + H+ + Octanoate (n-C8:0)  (cytosol)
   Genes: WP_003435400.1

69. Enoyl-[acyl-carrier-protein] reductase (NADPH) (n-C8:0), EC 2.3.1.86
   H+ + NADPH + Trans-Oct-2-enoyl-[acyl-carrier protein] → NADP+ + Octanoyl-ACP (n-C8:0ACP)  (cytosol)
   Genes: WP_003437360.1

70. Enoyl-[acyl-carrier-protein] reductase (NADPH) (n-C6:0), EC 2.3.1.86
   H+ + NADPH + Trans-Hex-2-enoyl-[acyl-carrier protein] → Hexanoyl-ACP (n-C6:0ACP) + NADP+  (cytosol)
   Genes: WP_003437360.1

71. Enoyl-[acyl-carrier-protein] reductase (NADPH) (n-C4:0), EC 2.3.1.86
   But-2-enoyl-[acyl-carrier protein] + H+ + NADPH → Butyryl-ACP (n-C4:0ACP) + NADP+  (cytosol)
   Genes: WP_003437360.1

72. D-alanine-D-alanine ligase (reversible), EC 6.3.2.4
   2 D-Alanine + ATP ⇌ ADP + D-Alanyl-D-alanine + H+ + Phosphate  (cytosol)
   Genes: WP_003436768.1

73. UDP-N-acetylmuramoyl-L-alanyl-D-glutamyl-meso-2,6-diaminopimeloyl-D-alanyl-D-alanine synthetase, EC 6.3.2.10
   D-Alanyl-D-alanine + ATP + UDP-N-acetylmuramoyl-L-alanyl-D-gamma-glutamyl-meso-2,6-diaminopimelate → ADP + H+ + Phosphate + UDP-N-acetylmuramoyl-L-alanyl-D-glutamyl-meso-2,6-diaminopimeloyl-D-alanyl-D-alanine  (cytosol)
   Genes: WP_003440595.1

74. Phospho-N-acetylmuramoyl-pentapeptide-transferase (meso-2,6-diaminopimelate), EC 2.7.8.13
   Undecaprenyl phosphate + UDP-N-acetylmuramoyl-L-alanyl-D-glutamyl-meso-2,6-diaminopimeloyl-D-alanyl-D-alanine → Undecaprenyl-diphospho-N-acetylmuramoyl-L-alanyl-D-glutamyl-meso-2,6-diaminopimeloyl-D-alanyl-D-alanine + UMP  (cytosol)
   Genes: WP_003442409.1

75. UDP-N-acetylglucosamine-N-acetylmuramyl-(pentapeptide)pyrophosphoryl-undecaprenol N-acetylglucosamine transferase, EC 2.4.1.227
   UDP-N-acetyl-D-glucosamine + Undecaprenyl-diphospho-N-acetylmuramoyl-L-alanyl-D-glutamyl-meso-2,6-diaminopimeloyl-D-alanyl-D-alanine → H+ + Undecaprenyl-diphospho-N-acetylmuramoyl-(N-acetylglucosamine)-L-ala-D-glu-meso-2,6-diaminopimeloyl-D-ala-D-ala + UDP  (cytosol)
   Genes: WP_003440168.1 or WP_003442412.1

76. Fatty-acid-CoA thioesterase (tetradecanoate), EC 3.1.2.2
   H2O + Tetradecanoyl-CoA (n-C14:0CoA) → CoA + H+ + Tetradecanoate (n-C14:0)  (cytosol)
   Genes: WP_003434919.1

77. Fatty-acid-CoA thioesterase (hexadecanoate), EC 3.1.2.22
   H2O + Palmitoyl-CoA (n-C16:0CoA) → CoA + H+ + Hexadecanoate (n-C16:0)  (cytosol)
   Genes: WP_003434919.1

78. Fatty-acid-CoA ligase (dodecanoate transport via vectoral Co-A coupling)
   ATP [cytosol] + CoA [cytosol] + Dodecanoate (n-C12:0) [periplasm] + H+ [periplasm] → AMP [cytosol] + Dodecanoyl-CoA (n-C12:0CoA) [cytosol] + H+ [cytosol] + Diphosphate [cytosol]

79. Fatty-acid-CoA ligase (tetradecenoate transport via vectoral Co-A coupling)
   ATP [cytosol] + CoA [cytosol] + H+ [periplasm] + Tetradecenoate (n-C14:1) [periplasm] → AMP [cytosol] + H+ [cytosol] + Diphosphate [cytosol] + Tetradecenoyl-CoA (n-C14:1CoA) [cytosol]

80. Fatty-acid-CoA ligase (hexadecenoate transport via vectoral Co-A coupling)
   ATP [cytosol] + CoA [cytosol] + H+ [periplasm] + Hexadecenoate (n-C16:1) [periplasm] → AMP [cytosol] + H+ [cytosol] + Hexadecenoyl-CoA (n-C16:1CoA) [cytosol] + Diphosphate [cytosol]

81. Fatty-acid-CoA thioesterase (hexadecenoate)
   H2O + Hexadecenoyl-CoA (n-C16:1CoA) → CoA + H+ + Hexadecenoate (n-C16:1)  (cytosol)
   Genes: WP_003434919.1

82. Glucosamine-1-phosphate N-acetyltransferase, EC 2.3.1.157
   Acetyl-CoA + D-Glucosamine 1-phosphate → N-Acetyl-D-glucosamine 1-phosphate + CoA + H+  (cytosol)
   Genes: WP_003436814.1

83. UDP-N-acetylglucosamine diphosphorylase, EC 2.7.7.23
   N-Acetyl-D-glucosamine 1-phosphate + H+ + UTP → Diphosphate + UDP-N-acetyl-D-glucosamine  (cytosol)
   Genes: WP_003436814.1

84. UDP-N-acetylglucosamine 1-carboxyvinyltransferase, EC 2.5.1.7
   Phosphoenolpyruvate + UDP-N-acetyl-D-glucosamine → Phosphate + UDP-N-acetyl-3-O-(1-carboxyvinyl)-D-glucosamine  (cytosol)
   Genes: WP_003438626.1

85. UDP-N-acetylenolpyruvoylglucosamine reductase, EC 1.3.1.98
   H+ + NADPH + UDP-N-acetyl-3-O-(1-carboxyvinyl)-D-glucosamine → NADP+ + UDP-N-acetylmuramate  (cytosol)
   Genes: WP_003436977.1

86. UDP-N-acetylmuramoyl-L-alanine synthetase, EC 6.3.2.8
   L-Alanine + ATP + UDP-N-acetylmuramate → ADP + H+ + Phosphate + UDP-N-acetylmuramoyl-L-alanine  (cytosol)
   Genes: WP_003439480.1 or WP_003442413.1

87. UDP-N-acetylmuramoyl-L-alanyl-D-glutamate synthetase, EC 6.3.2.9
   ATP + D-Glutamate + UDP-N-acetylmuramoyl-L-alanine → ADP + H+ + Phosphate + UDP-N-acetylmuramoyl-L-alanyl-D-glutamate  (cytosol)
   Genes: WP_003442410.1

88. UDP-N-acetylmuramoyl-L-alanyl-D-glutamyl-meso-2,6-diaminopimelate synthetase, EC 6.3.2.13
   Meso-2,6-Diaminoheptanedioate + ATP + UDP-N-acetylmuramoyl-L-alanyl-D-glutamate → ADP + H+ + Phosphate + UDP-N-acetylmuramoyl-L-alanyl-D-gamma-glutamyl-meso-2,6-diaminopimelate  (cytosol)
   Genes: WP_003442408.1

89. Alpha-D-glucose cytidylyltransferase, EC 2.7.7.33
   CTP + D-Glucose 1-phosphate + H+ ⇌ Diphosphate + CDP-glucose  (cytosol)

90. CDP glucose 4 6 dehydratase, EC 4.2.1.45
   CDP-glucose → H2O + CDP-4-dehydro-6-deoxy-D-glucose  (cytosol)

91. CDP 4 dehydro 6 deoxyglucose reductase
   H+ + NADH + CDP-4-dehydro-6-deoxy-D-glucose → H2O + NAD+ + CDP-4-dehydro-3-6-dideoxy-D-glucose  (cytosol)

92. CDP abequose synthase
   H+ + NADH + CDP-4-dehydro-3-6-dideoxy-D-glucose → NAD+ + CDP-abequose  (cytosol)

93. Glucose-1-phosphate thymidylyltransferase, EC 2.7.7.24
   DTTP + D-Glucose 1-phosphate + H+ → DTDPglucose + Diphosphate  (cytosol)
   Genes: WP_003440722.1 or WP_003443301.1

94. DTDPglucose 4,6-dehydratase, EC 4.2.1.46
   DTDPglucose → DTDP-4-dehydro-6-deoxy-D-glucose + H2O  (cytosol)
   Genes: WP_003440727.1 or WP_003443303.1

95. DTDP-4-dehydrorhamnose 3,5-epimerase, EC 5.1.3.13
   DTDP-4-dehydro-6-deoxy-D-glucose → DTDP-4-dehydro-6-deoxy-L-mannose  (cytosol)
   Genes: WP_003443300.1

96. DTDP-4-dehydrorhamnose reductase, EC 1.1.1.133
   DTDP-4-dehydro-6-deoxy-L-mannose + H+ + NADPH → DTDP-L-rhamnose + NADP+  (cytosol)
   Genes: WP_003443298.1

97. UTP-glucose-1-phosphate uridylyltransferase (irreversible), EC 2.7.7.9
   D-Glucose 1-phosphate + H+ + UTP → Diphosphate + UDPglucose  (cytosol)
   Genes: WP_003434555.1

98. UDPglucose 6-dehydrogenase, EC 1.1.1.22
   H2O + 2 NAD+ + UDPglucose → 3 H+ + 2 NADH + UDP-D-glucuronate  (cytosol)
   Genes: WP_003443707.1

99. Glutamine-fructose-6-phosphate transaminase, EC 2.6.1.16
   D-Fructose 6-phosphate + L-Glutamine → D-Glucosamine 6-phosphate + L-Glutamate  (cytosol)
   Genes: WP_003441487.1

100. Phosphoglucosamine mutase, EC 5.4.2.10
   D-Glucosamine 1-phosphate ⇌ D-Glucosamine 6-phosphate  (cytosol)

101. Glutamate racemase, EC 5.1.1.3
   D-Glutamate ⇌ L-Glutamate  (cytosol)
   Genes: WP_003434488.1

102. Mannose-1-phosphate guanylyltransferase (GDP), EC 2.7.7.22
   GDP + H+ + D-Mannose 1-phosphate → GDP-D-mannose + Phosphate  (cytosol)
   Genes: WP_003440618.1

103. O-antigen Acetyl-Transferase
   Acetyl-CoA + Undecaprenyl diphosphate galactose-rhamnose-mannose-abequose → CoA + Undecaprenyl diphosphate galactose-rhamnose-mannose-abequose-acetyl  (cytosol)

104. Undecaprenyl-diphosphatase
   H2O + Undecaprenyl diphosphate → H+ + Phosphate + Undecaprenyl phosphate  (cytosol)
   Genes: WP_003439312.1

105. Undecaprenyl phosphate 4-amino-4-deoxy L-arabinose synthase
   Undecaprenyl phosphate + Uridine 5''-diphospho-{beta}-4-deoxy-4-amino-L-arabinose → Undecaprenyl phosphate-4-amino-4-deoxy-L-arabinose + UDP  (cytosol)
   Genes: WP_003436548.1

106. Undecaprenyl-diphosphatase (periplasm)
   H2O + Undecaprenyl diphosphate → H+ + Phosphate + Undecaprenyl phosphate  (extracellular space)
   Genes: WP_003439312.1

Subsystem: Cell Envelope Biosynthesis